# Protein translocation > mitochondrion > inner mitochondrion membrane TIM translocation system > component Tim23

Organism: Eucalyptus grandis
Source: MapMan bin assignment (PLAZA 5.0)

Genes assigned to this bin (3):
- LOC104450001 (mitochondrial import inner membrane translocase subunit TIM23-2)
- LOC104430325 (mitochondrial import inner membrane translocase subunit TIM23-1)
- Eucgr.B02109

Identifier: 23.2.3.5
Parent bin: Protein translocation > mitochondrion > inner mitochondrion membrane TIM translocation system
